Organism: Hordeum vulgare
Source: MapMan bin assignment (PLAZA 5.0)

Genes assigned to this bin (5):
Horvu_MOREX_1H01G546800, Horvu_MOREX_1H01G597200, Horvu_MOREX_3H01G082900, Horvu_MOREX_4H01G308700, Horvu_MOREX_5H01G263200

MapMan bin: Amino acid metabolism > biosynthesis > aspartate family > asparagine > glutamine-dependent asparagine synthetase
Identifier: 4.1.2.1.1
Parent bin: Amino acid metabolism > biosynthesis > aspartate family > asparagine
